D-glucarate degradation in Escherichia fergusonii ATCC 35469

Class: Carbohydrate acid metabolism. Proteins placed by automatic annotation (unreviewed entries).

Sub-pathway: 2,5-dioxopentanoate from D-glucarate
Step 1 of 2: glucarate dehydratase (EC 4.2.1.40). Genes: gudD (EFER_0276, B7LVV4)
  D-glucarate = 5-dehydro-4-deoxy-D-glucarate + H2O [RHEA:14573]
